Coenzyme A biosynthesis in Nitrincola lacisaponensis

Class: Cofactor biosynthesis. Proteins placed by automatic annotation (unreviewed entries).

Sub-pathway: CoA from (R)-pantothenate
Step 1 of 5: pantothenate kinase (EC 2.7.1.33). Genes: coaX (ADINL_0430, A0A063Y7N1)
  (R)-pantothenate + ATP = (R)-4'-phosphopantothenate + ADP + H(+) [RHEA:16373]
Step 3 of 5: phosphopantothenoylcysteine decarboxylase (EC 4.1.1.36); phosphopantothenate--cysteine ligase (CTP) (EC 6.3.2.5). Genes: coaBC (ADINL_2652, A0A063Y280)
  N-[(R)-4-phosphopantothenoyl]-L-cysteine + H(+) = (R)-4'-phosphopantetheine + CO2 [RHEA:16793]
  (R)-4'-phosphopantothenate + L-cysteine + CTP = N-[(R)-4-phosphopantothenoyl]-L-cysteine + CMP + diphosphate + H(+) [RHEA:19397]
Step 4 of 5: pantetheine-phosphate adenylyltransferase (EC 2.7.7.3). Genes: coaD (ADINL_2668, A0A063Y2Y9)
  (R)-4'-phosphopantetheine + ATP + H(+) = 3'-dephospho-CoA + diphosphate [RHEA:19801]
Step 5 of 5: dephospho-CoA kinase (EC 2.7.1.24). Genes: coaE (ADINL_1409, A0A063Y8W4)
  3'-dephospho-CoA + ATP = ADP + CoA + H(+) [RHEA:18245]
